XMP biosynthesis via de novo pathway in Hipposideros armiger

Class: Purine metabolism. Proteins placed by automatic annotation (unreviewed entries).

Sub-pathway: XMP from IMP
Step 1 of 1: IMP dehydrogenase (EC 1.1.1.205). Genes: IMPDH2 (A0A8B7QLK6), IMPDH1 (A0A8B7RKU1)
  IMP + NAD(+) + H2O = XMP + NADH + H(+) [RHEA:11708]
